A KEGG organism pathway
Organism: Argiope bruennichi (wasp spider) (Eukaryotes > Animals > other Arthropods > Chelicerates)
The steps and any description are KEGG's general ones. This genome's genes are matched to them by orthology.

Reaction sequence 1:
(1) GTP => Formamidopyrimidine nucleoside triphosphate. GTP + H2O <=> Formamidopyrimidine nucleoside triphosphate (R00428, EC 3.5.4.16). Catalysed by GTP cyclohydrolase IA: Pu (129962011).
(2) Formamidopyrimidine nucleoside triphosphate => 2,5-Diaminopyrimidine nucleoside triphosphate. Formamidopyrimidine nucleoside triphosphate + H2O <=> 2,5-Diaminopyrimidine nucleoside triphosphate + Formate (R05046, EC 3.5.4.16). Catalysed by GTP cyclohydrolase IA: Pu.
(3) 2,5-Diaminopyrimidine nucleoside triphosphate <=> 2,5-Diamino-6-(5'-triphosphoryl-3',4'-trihydroxy-2'-oxopentyl)-amino-4-oxopyrimidine (R05048, EC 3.5.4.16). Catalysed by GTP cyclohydrolase IA: Pu.
(4) 2,5-Diamino-6-(5'-triphosphoryl-3',4'-trihydroxy-2'-oxopentyl)-amino-4-oxopyrimidine => 7,8-Dihydroneopterin 3'-triphosphate. 7,8-Dihydroneopterin 3'-triphosphate + H2O <=> 2,5-Diamino-6-(5'-triphosphoryl-3',4'-trihydroxy-2'-oxopentyl)-amino-4-oxopyrimidine (R04639, EC 3.5.4.16). Catalysed by GTP cyclohydrolase IA: Pu.
(5) 7,8-Dihydroneopterin 3'-triphosphate => 6-Pyruvoyltetrahydropterin. 7,8-Dihydroneopterin 3'-triphosphate <=> 6-Pyruvoyltetrahydropterin + Triphosphate (R04286, EC 4.2.3.12). Catalysed by 6-pyruvoyltetrahydropterin/6-carboxytetrahydropterin synthase: purple (129966993).
(6) 6-Pyruvoyltetrahydropterin => Tetrahydrobiopterin. Tetrahydrobiopterin + 2 NADP+ <=> 6-Pyruvoyltetrahydropterin + 2 NADPH + 2 H+ (R08208, EC 1.1.1.153). Catalysed by sepiapterin reductase: 129967002.

Reaction sequence 2 (genes listed for only part of it):
(1) GTP => Formamidopyrimidine nucleoside triphosphate. Reaction R00428 (Pu), as in step 1 of reaction sequence 1.
(2) Formamidopyrimidine nucleoside triphosphate => 2,5-Diaminopyrimidine nucleoside triphosphate. Reaction R05046 (Pu), as in step 2 of reaction sequence 1.
(3) 2,5-Diaminopyrimidine nucleoside triphosphate => 2,5-Diamino-6-(5'-triphosphoryl-3',4'-trihydroxy-2'-oxopentyl)-amino-4-oxopyrimidine. Reaction R05048 (Pu), as in step 3 of reaction sequence 1.
(4) 2,5-Diamino-6-(5'-triphosphoryl-3',4'-trihydroxy-2'-oxopentyl)-amino-4-oxopyrimidine => 7,8-Dihydroneopterin 3'-triphosphate. Reaction R04639 (Pu), as in step 4 of reaction sequence 1.
(5) 7,8-Dihydroneopterin 3'-triphosphate => Dihydroneopterin phosphate. Reaction R04638. No gene is listed for this step.
(6) Dihydroneopterin phosphate => 7,8-Dihydroneopterin. Reaction R04621. No gene is listed for this step.
  Alternative to steps 5-6: 7,8-Dihydroneopterin 3'-triphosphate => 7,8-Dihydroneopterin. 7,8-Dihydroneopterin 3'-triphosphate + 3 H2O <=> 7,8-Dihydroneopterin + 3 Orthophosphate (R04620, EC 3.1.3.1). Catalysed by alkaline phosphatase: 129981940, 129967938, 129969329, 129988821, 129972367, 129972750, 129963648.
(7) 7,8-Dihydroneopterin => 6-(Hydroxymethyl)-7,8-dihydropterin. Reaction R03504. No gene is listed for this step.
(8) 6-(Hydroxymethyl)-7,8-dihydropterin => 6-Hydroxymethyl-7,8-dihydropterin diphosphate. Reaction R03503. No gene is listed for this step.
(9) From the product of step 7: 6-(Hydroxymethyl)-7,8-dihydropterin => Dihydropteroate. Reaction R03066. No gene is listed for this step.
(10) From the product of step 8: 6-Hydroxymethyl-7,8-dihydropterin diphosphate => Dihydropteroate. Reaction R03067. No gene is listed for this step.
(11) Dihydropteroate => Dihydrofolate. ATP + Dihydropteroate + L-Glutamate <=> ADP + Orthophosphate + Dihydrofolate (R02237, EC 6.3.2.17). Catalysed by folylpolyglutamate synthase: 129963080.
(12) Dihydrofolate <=> Tetrahydrofolate. Tetrahydrofolate + NAD+ <=> Dihydrofolate + NADH + H+ (R00936, EC 1.5.1.3). Catalysed by dihydrofolate reductase: Dhfr (129967382). Alternatively: Tetrahydrofolate + NADP+ <=> Dihydrofolate + NADPH + H+ (R00939, EC 1.5.1.3). Catalysed by dihydrofolate reductase: Dhfr.

Reaction sequence 3 (genes listed for only part of it):
(1) GTP => (8S)-3',8-Cyclo-7,8-dihydroguanosine 5'-triphosphate. GTP + S-Adenosyl-L-methionine + Reduced acceptor <=> (8S)-3',8-Cyclo-7,8-dihydroguanosine 5'-triphosphate + 5'-Deoxyadenosine + L-Methionine + Acceptor (R09394, EC 4.1.99.22). Catalysed by GTP 3',8-cyclase / cyclic pyranopterin monophosphate synthase: Mocs1 (129988601).
(2) (8S)-3',8-Cyclo-7,8-dihydroguanosine 5'-triphosphate => Precursor Z. (8S)-3',8-Cyclo-7,8-dihydroguanosine 5'-triphosphate + H2O <=> Precursor Z + Diphosphate (R11372, EC 4.6.1.17). Catalysed by GTP 3',8-cyclase / cyclic pyranopterin monophosphate synthase: Mocs1.
(3) Precursor Z => Molybdopterin. Reaction R09395. No gene is listed for this step.
(4) Molybdopterin => Adenylated molybdopterin. ATP + Molybdopterin <=> Diphosphate + Adenylated molybdopterin (R09726, EC 2.7.7.75). Catalysed by gephyrin: 129962717.
(5) Adenylated molybdopterin => Molybdoenzyme molybdenum cofactor. Adenylated molybdopterin + Molybdate <=> Molybdoenzyme molybdenum cofactor + AMP + H2O (R09735, EC 2.10.1.1). Catalysed by gephyrin: 129962717.

Further reactions:
  7,8-Dihydroneopterin 3'-triphosphate => 6-Carboxy-5,6,7,8-tetrahydropterin. 7,8-Dihydroneopterin 3'-triphosphate + H2O <=> 6-Carboxy-5,6,7,8-tetrahydropterin + Acetaldehyde + Triphosphate (R09959, EC 4.1.2.50). Catalysed by 6-pyruvoyltetrahydropterin/6-carboxytetrahydropterin synthase: purple.
  Dihydrofolate <=> Folate. Dihydrofolate + NAD+ <=> Folate + NADH + H+ (R02235, EC 1.5.1.3). Catalysed by dihydrofolate reductase: Dhfr.
  Folate => Tetrahydrofolate. Tetrahydrofolate + 2 NAD+ <=> Folate + 2 NADH + 2 H+ (R00937, EC 1.5.1.3). Catalysed by dihydrofolate reductase: Dhfr.
  Tetrahydrofolate <=> THF-L-glutamate. ATP + Tetrahydrofolate + L-Glutamate <=> ADP + Orthophosphate + THF-L-glutamate (R00942, EC 6.3.2.17). Catalysed by folylpolyglutamate synthase: 129963080.
  Folate => Tetrahydrofolate. Tetrahydrofolate + 2 NADP+ <=> Folate + 2 NADPH + 2 H+ (R00940, EC 1.5.1.3). Catalysed by dihydrofolate reductase: Dhfr.
  Dihydrofolate <=> Folate. Dihydrofolate + NADP+ <=> Folate + NADPH + H+ (R02236, EC 1.5.1.3). Catalysed by dihydrofolate reductase: Dhfr.
  6-Pyruvoyltetrahydropterin => 6-Lactoyl-5,6,7,8-tetrahydropterin. 6-Lactoyl-5,6,7,8-tetrahydropterin + NADP+ <=> 6-Pyruvoyltetrahydropterin + NADPH + H+ (R04285, EC 1.1.1.184, 1.1.1.21). Catalysed by aldehyde reductase: 129968751; carbonyl reductase 1: 129981925.
  6-Lactoyl-5,6,7,8-tetrahydropterin => Tetrahydrobiopterin. Tetrahydrobiopterin + NADP+ <=> 6-Lactoyl-5,6,7,8-tetrahydropterin + NADPH + H+ (R01813, EC 1.1.1.153). Catalysed by sepiapterin reductase: 129967002.
  Tetrahydrobiopterin => 4a-Hydroxytetrahydrobiopterin. L-Phenylalanine + Tetrahydrobiopterin + Oxygen <=> L-Tyrosine + 4a-Hydroxytetrahydrobiopterin (R07211, EC 1.14.16.1). Catalysed by phenylalanine-4-hydroxylase: 129988669.
  4a-Hydroxytetrahydrobiopterin => Dihydrobiopterin. 4a-Hydroxytetrahydrobiopterin <=> Dihydrobiopterin + H2O (R04734, EC 4.2.1.96). Catalysed by 4a-hydroxytetrahydrobiopterin dehydratase: Pcd (129968943).
  Dihydrobiopterin <=> Tetrahydrobiopterin. Dihydrobiopterin + NADH + H+ <=> Tetrahydrobiopterin + NAD+ (R01793, EC 1.5.1.34). Catalysed by dihydropteridine reductase: Dhpr (129976195).
  Tetrahydrobiopterin => 4a-Hydroxytetrahydrobiopterin. L-Tyrosine + Tetrahydrobiopterin + Oxygen <=> 3,4-Dihydroxy-L-phenylalanine + 4a-Hydroxytetrahydrobiopterin (R07212, EC 1.14.16.2). Catalysed by tyrosine 3-monooxygenase: ple (129963917), 129965778.
  Tetrahydrobiopterin => 4a-Hydroxytetrahydrobiopterin. L-Tryptophan + Tetrahydrobiopterin + Oxygen <=> 5-Hydroxy-L-tryptophan + 4a-Hydroxytetrahydrobiopterin (R07213, EC 1.14.16.4). Catalysed by tryptophan 5-monooxygenase: 129963249.
  Dihydrobiopterin <=> Tetrahydrobiopterin. Dihydrobiopterin + NADPH + H+ <=> Tetrahydrobiopterin + NADP+ (R01794, EC 1.5.1.34). Catalysed by dihydropteridine reductase: Dhpr.
  7,8-Dihydrobiopterin => Tetrahydrobiopterin. Tetrahydrobiopterin + NADP+ <=> 7,8-Dihydrobiopterin + NADPH + H+ (R11765, EC 1.5.1.3). Catalysed by dihydrofolate reductase: Dhfr.
  Sepiapterin => 7,8-Dihydrobiopterin. 7,8-Dihydrobiopterin + NADP+ <=> Sepiapterin + NADPH + H+ (R02975, EC 1.1.1.153, 1.1.1.184). Catalysed by sepiapterin reductase: 129967002; carbonyl reductase 1: 129981925.
  6-Pyruvoyltetrahydropterin => 6-(1'-Hydroxy-2'-oxopropyl)-tetrahydropterin. 6-(1'-Hydroxy-2'-oxopropyl)-tetrahydropterin + NADP+ <=> 6-Pyruvoyltetrahydropterin + NADPH + H+ (R11763, EC 1.1.1.153). Catalysed by sepiapterin reductase: 129967002.
  6-(1'-Hydroxy-2'-oxopropyl)-tetrahydropterin => Tetrahydrobiopterin. Tetrahydrobiopterin + NADP+ <=> 6-(1'-Hydroxy-2'-oxopropyl)-tetrahydropterin + NADPH + H+ (R11764, EC 1.1.1.21). Catalysed by aldehyde reductase: 129968751.
  THF-polyglutamate <=> THF-polyglutamate. ATP + THF-polyglutamate(n) + L-Glutamate <=> ADP + Orthophosphate + THF-polyglutamate(n+1) (R04241, EC 6.3.2.17). Catalysed by folylpolyglutamate synthase: 129963080.
  THF-polyglutamate => Tetrahydrofolate. THF-polyglutamate + (n-1) H2O <=> Tetrahydrofolate + (n-1) L-Glutamate (R04242, EC 3.4.19.9). Catalysed by gamma-glutamyl hydrolase: 129988588, 129988876.

Name of this pathway: Folate biosynthesis - Argiope bruennichi (wasp spider)
KEGG pathway abru00790
Class: Metabolism > Metabolism of cofactors and vitamins

Modules complete in this genome:
  Tetrahydrobiopterin biosynthesis, GTP => BH4 (M00842)
